Organism: Sisymbrium irio
Source: PlantRegMap
Method: promoter motif matches that lie in conserved elements or pass the FunTFBS conservation filter

Targets with a functional binding site (FunTFBS) (361):
676763796, 676759436, 676728242, 676752928, 676776032, 676749332, 676752214, 676773730, 676764658, 676724592, 676752074, 676734782, 676760678, 676758520, 676739302, 676737864, 676755406, 676759324, 676784668, 676755210, 676767864, 676721722, 676790188, 676794710, 676739676,
676788980, 676709912, 676769344, 676743886, 676748544, 676725544, 676788580, 676730270, 676710110, 676735716, 676744846, 676720812, 676760358, 676716982, 676760366, 676754866, 676720562, 676723924, 676749240, 676729202, 676765434, 676792408, 676744142, 676789564, 676718254,
676708162, 676758676, 676742882, 676737938, 676769560, 676757128, 676736604, 676743144, 676785926, 676759004, 676776608, 676726624, 676754868, 676788200, 676734808, 676752064, 676762614, 676767514, 676745720, 676720870, 676719368, 676724652, 676785674, 676712776, 676750152,
676737556, 676739438, 676789992, 676734646, 676769284, 676748460, 676739556, 676737878, 676745028, 676749148, 676794500, 676752944, 676751386, 676741078, 676781304, 676743022, 676756678, 676740280, 676768776, 676721936, 676717880, 676737750, 676778598, 676721330, 676789040,
676726044, 676720382, 676728026, 676791394, 676732400, 676779216, 676712662, 676717864, 676743632, 676709978, 676731054, 676751102, 676755782, 676776910, 676748084, 676772264, 676726684, 676726112, 676731330, 676712324, 676710072, 676748054, 676779398, 676756152, 676734046,
676747692, 676723464, 676761510, 676779400, 676751574, 676751904, 676789072, 676716634, 676779124, 676720100, 676780182, 676730810, 676721556, 676742776, 676755710, 676720578, 676768874, 676785206, 676721574, 676714350, 676789350, 676729680, 676752154, 676788142, 676749108,
676720532, 676767216, 676727150, 676789320, 676710068, 676746716, 676771574, 676760360, 676773104, 676727110, 676752002, 676750710, 676717508, 676759714, 676769818, 676720740, 676724242, 676778864, 676718400, 676776060, 676789206, 676733348, 676788584, 676747862, 676785654,
676780822, 676753240, 676730388, 676735032, 676751062, 676725882, 676771492, 676763560, 676793018, 676768912, 676743444, 676760652, 676731256, 676717404, 676786122, 676750150, 676751076, 676737522, 676751650, 676717320, 676733950, 676742450, 676710074, 676738150, 676726114,
676727174, 676754478, 676757438, 676788396, 676750648, 676715536, 676747054, 676794100, 676753602, 676727586, 676773048, 676751100, 676726392, 676726066, 676789454, 676754324, 676787554, 676786824, 676744488, 676719344, 676790482, 676780374, 676743302, 676724534, 676758172,
676712034, 676715366, 676752650, 676790084, 676716974, 676764948, 676733732, 676723400, 676727070, 676768434, 676770448, 676737772, 676748082, 676767582, 676781474, 676718874, 676782428, 676787942, 676731014, 676783174, 676739372, 676757054, 676715514, 676775288, 676766622,
676715414, 676782426, 676731344, 676740284, 676717806, 676765184, 676708332, 676746162, 676741652, 676765482, 676745852, 676735718, 676726678, 676710108, 676754686, 676755098, 676709914, 676755802, 676731052, 676720672, 676740282, 676746654, 676757620, 676783094, 676754538,
676712602, 676766736, 676745936, 676725884, 676789044, 676751534, 676728212, 676739470, 676721986, 676789688, 676782410, 676764434, 676721188, 676735632, 676752320, 676751504, 676780180, 676736378, 676712768, 676724578, 676779302, 676765436, 676751078, 676710048, 676763448,
676727294, 676780018, 676757338, 676722152, 676723426, 676745418, 676737748, 676722908, 676743036, 676786192, 676720308, 676725958, 676755296, 676748036, 676783140, 676777146, 676742190, 676738060, 676751576, 676787550, 676712638, 676726842, 676748312, 676772274, 676716568,
676739664, 676739410, 676727914, 676764652, 676714872, 676729986, 676708806, 676750804, 676736570, 676737402, 676750280, 676735124, 676786250, 676784608, 676751940, 676719434, 676737674, 676751914, 676751902, 676713812, 676718124, 676791504, 676754326, 676721594, 676769562,
676780044, 676769820, 676730748, 676717786, 676776674, 676766542, 676792538, 676782244, 676745972, 676731234, 676724690

Targets with a motif in a conserved element (1522):
676707778, 676707854, 676708006, 676708234, 676708288, 676708296, 676708444, 676708472, 676708506, 676708530, 676708804, 676709032, 676709066, 676709232, 676709304, 676709306, 676709312, 676709314, 676709378, 676709390, 676709528, 676709584, 676709608, 676709716, 676709774,
676709776, 676709780, 676709792, 676709802, 676709804, 676709864, 676709886, 676709902, 676709918, 676709962, 676709964, 676709992, 676709998, 676710000, 676710004, 676710014, 676710112, 676710374, 676710464, 676710638, 676710690, 676710706, 676710768, 676710806, 676710840,
676710864, 676710940, 676711048, 676711270, 676711290, 676711322, 676711978, 676711982, 676711994, 676712320, 676712386, 676712554, 676712618, 676712620, 676712690, 676712718, 676712732, 676712734, 676712744, 676712750, 676712752, 676712836, 676712894, 676712918, 676713042,
676713058, 676713076, 676713142, 676713172, 676713206, 676713238, 676713268, 676713398, 676713530, 676713536, 676713558, 676713642, 676713648, 676713742, 676713762, 676713824, 676713826, 676714174, 676714208, 676714294, 676714300, 676714326, 676714344, 676714348, 676714370,
676714386, 676714502, 676714646, 676714666, 676714668, 676714670, 676714680, 676714682, 676714688, 676714814, 676714842, 676714852, 676714992, 676715028, 676715106, 676715270, 676715404, 676715466, 676715474, 676715538, 676715624, 676715626, 676715682, 676715702, 676715750,
676715848, 676715904, 676715912, 676715968, 676716018, 676716062, 676716084, 676716224, 676716270, 676716294, 676716344, 676716514, 676716540, 676716578, 676716628, 676716644, 676716650, 676716656, 676716690, 676716704, 676716724, 676716904, 676716926, 676716946, 676716948,
676717002, 676717216, 676717304, 676717350, 676717440, 676717442, 676717450, 676717704, 676717706, 676717708, 676717748, 676717810, 676717862, 676717874, 676717968, 676717974, 676717978, 676718006, 676718022, 676718026, 676718070, 676718094, 676718140, 676718162, 676718176,
676718206, 676718224, 676718264, 676718278, 676718294, 676718310, 676718402, 676718598, 676718858, 676718930, 676719090, 676719102, 676719124, 676719390, 676719410, 676719608, 676719612, 676719638, 676719836, 676719940, 676720004, 676720048, 676720384, 676720386, 676720550,
676720558, 676720604, 676720640, 676720652, 676720662, 676720686, 676720696, 676720748, 676720750, 676720822, 676720824, 676720878, 676721038, 676721086, 676721110, 676721152, 676721186, 676721200, 676721204, 676721228, 676721234, 676721270, 676721274, 676721280, 676721282,
676721284, 676721324, 676721332, 676721344, 676721362, 676721366, 676721368, 676721376, 676721382, 676721396, 676721412, 676721426, 676721534, 676721694, 676721854, 676721954, 676722000, 676722088, 676722128, 676722144, 676722162, 676722186, 676722580, 676722924, 676722926,
676723018, 676723066, 676723116, 676723154, 676723176, 676723178, 676723180, 676723202, 676723250, 676723290, 676723338, 676723352, 676723384, 676723458, 676723544, 676723558, 676723574, 676723628, 676723650, 676723706, 676723712, 676723748, 676724088, 676724150, 676724482,
676724484, 676724490, 676724516, 676724526, 676724546, 676724550, 676724622, 676724624, 676724642, 676724692, 676724698, 676724982, 676725000, 676725176, 676725190, 676725330, 676725350, 676725352, 676725358, 676725372, 676725376, 676725392, 676725430, 676725448, 676725462,
676725500, 676725510, 676725514, 676725562, 676725568, 676725634, 676725680, 676725730, 676725822, 676725842, 676725846, 676725892, 676725934, 676725984, 676726054, 676726124, 676726126, 676726156, 676726196, 676726198, 676726206, 676726216, 676726338, 676726510, 676726554,
676726614, 676726632, 676726654, 676726740, 676726802, 676726866, 676726926, 676726938, 676726940, 676726942, 676726950, 676726990, 676726998, 676727062, 676727080, 676727124, 676727126, 676727144, 676727166, 676727202, 676727214, 676727244, 676727248, 676727254, 676727270,
676727284, 676727368, 676727370, 676727384, 676727430, 676727504, 676727590, 676727626, 676727918, 676727934, 676727958, 676727964, 676727966, 676727982, 676728086, 676728170, 676728260, 676728282, 676728292, 676728434, 676728458, 676728460, 676728468, 676728476, 676728496,
676728536, 676728538, 676728570, 676728590, 676728738, 676728772, 676728774, 676728822, 676728850, 676728960, 676729044, 676729060, 676729098, 676729178, 676729204, 676729242, 676729366, 676729418, 676729446, 676729466, 676729542, 676729562, 676729582, 676729654, 676729702,
676729712, 676729718, 676729746, 676729826, 676729842, 676729962, 676729994, 676730136, 676730138, 676730200, 676730420, 676730444, 676730446, 676730448, 676730462, 676730470, 676730474, 676730516, 676730518, 676730584, 676730658, 676730766, 676730924, 676730978, 676731028,
676731048, 676731066, 676731068, 676731076, 676731092, 676731124, 676731130, 676731132, 676731134, 676731222, 676731298, 676731316, 676731376, 676731414, 676731424, 676731426, 676731428, 676731450, 676731464, 676731468, 676731724, 676731746, 676731762, 676731800, 676731818,
676731864, 676731868, 676732020, 676732064, 676732102, 676732104, 676732312, 676732340, 676732350, 676732352, 676732404, 676732418, 676732460, 676732480, 676732482, 676732494, 676732520, 676732542, 676732584, 676732586, 676732592, 676732624, 676732728, 676732734, 676732738,
676732798, 676732816, 676732834, 676732860, 676732978, 676732982, 676732984, 676733116, 676733184, 676733452, 676733516, 676733552, 676733556, 676733558, 676733604, 676733656, 676733710, 676734076, 676734078, 676734082, 676734362, 676734518, 676734520, 676734570, 676734582,
676734604, 676734608, 676734630, 676734732, 676734848, 676734888, 676734904, 676734908, 676734922, 676734936, 676735048, 676735052, 676735082, 676735086, 676735192, 676735196, 676735422, 676735424, 676735484, 676735488, 676735524, 676735526, 676735562, 676735614, 676735626,
676735628, 676735690, 676735710, 676735712, 676735742, 676735752, 676735772, 676735774, 676735788, 676735804, 676735806, 676735832, 676735874, 676735930, 676736104, 676736126, 676736230, 676736364, 676736606, 676736652, 676736882, 676736892, 676737088, 676737118, 676737138,
676737142, 676737144, 676737212, 676737228, 676737316, 676737330, 676737374, 676737394, 676737404, 676737448, 676737462, 676737478, 676737544, 676737572, 676737600, 676737668, 676737670, 676737766, 676737792, 676737794, 676737798, 676737976, 676737982, 676737984, 676738002,
676738008, 676738032, 676738040, 676738044, 676738046, 676738050, 676738184, 676738186, 676738188, 676738190, 676738286, 676738452, 676738656, 676738754, 676738812, 676739152, 676739170, 676739172, 676739198, 676739224, 676739342, 676739346, 676739356, 676739404, 676739440,
676739448, 676739464, 676739466, 676739468, 676739546, 676739572, 676739586, 676739610, 676739614, 676739660, 676739700, 676739722, 676739728, 676739744, 676739746, 676739766, 676739844, 676739916, 676740010, 676740016, 676740062, 676740186, 676740260, 676740460, 676740464,
676740478, 676740508, 676740512, 676740522, 676740542, 676740558, 676740576, 676740584, 676740630, 676740638, 676740666, 676740676, 676741006, 676741274, 676741338, 676741352, 676741424, 676741428, 676741442, 676741446, 676741458, 676741642, 676741656, 676741686, 676741716,
676742120, 676742126, 676742164, 676742182, 676742216, 676742238, 676742310, 676742316, 676742320, 676742386, 676742472, 676742474, 676742592, 676742772, 676742848, 676742952, 676742960, 676742976, 676743046, 676743080, 676743098, 676743102, 676743104, 676743106, 676743124,
676743184, 676743236, 676743274, 676743316, 676743318, 676743328, 676743384, 676743400, 676743462, 676743496, 676743510, 676743512, 676743566, 676743668, 676743808, 676743834, 676743836, 676743894, 676743900, 676743916, 676743924, 676743926, 676743938, 676743954, 676743984,
676744006, 676744024, 676744044, 676744052, 676744102, 676744192, 676744202, 676744204, 676744206, 676744218, 676744258, 676744312, 676744324, 676744376, 676744408, 676744494, 676744602, 676744632, 676744694, 676744706, 676744834, 676744930, 676744932, 676744940, 676744958,
676745390, 676745412, 676745444, 676745652, 676745678, 676745698, 676745750, 676745752, 676745754, 676745758, 676745768, 676745770, 676745790, 676745918, 676745956, 676745998, 676746082, 676746102, 676746218, 676746408, 676746422, 676746544, 676746546, 676746594, 676746646,
676746674, 676746678, 676746766, 676746770, 676746824, 676747068, 676747070, 676747088, 676747104, 676747110, 676747150, 676747192, 676747198, 676747204, 676747432, 676747442, 676747486, 676747492, 676747528, 676747540, 676747652, 676747668, 676747694, 676747708, 676747716,
676747730, 676747742, 676747744, 676747982, 676748048, 676748100, 676748194, 676748230, 676748232, 676748238, 676748252, 676748278, 676748378, 676748380, 676748480, 676748534, 676748818, 676748820, 676748900, 676748974, 676749040, 676749090, 676749126, 676749174, 676749176,
676749204, 676749230, 676749242, 676749254, 676749264, 676749278, 676749284, 676749316, 676749328, 676749334, 676749340, 676749362, 676749406, 676749410, 676749430, 676749474, 676749490, 676749524, 676749540, 676749668, 676749742, 676749830, 676750040, 676750044, 676750068,
676750116, 676750130, 676750318, 676750326, 676750586, 676750588, 676750608, 676750636, 676750642, 676750644, 676750664, 676750704, 676750722, 676751116, 676751226, 676751320, 676751406, 676751430, 676751494, 676751524, 676751530, 676751548, 676751554, 676751560, 676751634,
676751654, 676751882, 676751886, 676751888, 676751924, 676751958, 676751974, 676751986, 676751994, 676752004, 676752020, 676752150, 676752170, 676752312, 676752316, 676752318, 676752330, 676752380, 676752428, 676752446, 676752472, 676752486, 676752570, 676752626, 676752646,
676752648, 676752666, 676752670, 676752714, 676752816, 676752876, 676752878, 676752890, 676752892, 676752894, 676752906, 676752916, 676753032, 676753082, 676753192, 676753220, 676753292, 676753294, 676753314, 676753332, 676753354, 676753358, 676753376, 676753404, 676753416,
676753440, 676753442, 676753444, 676753480, 676753504, 676753534, 676753560, 676753572, 676753574, 676753630, 676753664, 676753668, 676753718, 676753754, 676753778, 676753790, 676753826, 676754078, 676754248, 676754250, 676754252, 676754350, 676754354, 676754360, 676754362,
676754386, 676754438, 676754440, 676754458, 676754536, 676754540, 676754604, 676754746, 676754756, 676754760, 676754926, 676754942, 676754952, 676754974, 676754976, 676754992, 676755166, 676755192, 676755212, 676755264, 676755266, 676755290, 676755328, 676755334, 676755358,
676755360, 676755362, 676755380, 676755450, 676755604, 676755608, 676755672, 676755698, 676755716, 676755798, 676755872, 676755916, 676755950, 676756218, 676756238, 676756300, 676756352, 676756388, 676756440, 676756488, 676756524, 676756692, 676756746, 676756788, 676756862,
676756882, 676756888, 676756898, 676756944, 676757042, 676757098, 676757122, 676757126, 676757280, 676757354, 676757388, 676757404, 676757412, 676757634, 676757672, 676757674, 676757678, 676757748, 676757756, 676757870, 676757888, 676757950, 676757962, 676757972, 676758002,
676758040, 676758090, 676758162, 676758190, 676758234, 676758252, 676758258, 676758330, 676758332, 676758340, 676758368, 676758380, 676758384, 676758390, 676758394, 676758496, 676758498, 676758504, 676758506, 676758514, 676758556, 676758660, 676758680, 676758852, 676758868,
676758886, 676759082, 676759142, 676759164, 676759166, 676759176, 676759182, 676759208, 676759222, 676759308, 676759330, 676759396, 676759448, 676759472, 676759512, 676759596, 676759724, 676759732, 676759734, 676759802, 676759808, 676759842, 676759962, 676760028, 676760264,
676760268, 676760294, 676760364, 676760372, 676760594, 676760616, 676760696, 676760816, 676760820, 676760828, 676760834, 676760838, 676760870, 676760872, 676760886, 676761000, 676761270, 676761290, 676761330, 676761430, 676761460, 676761822, 676761874, 676761876, 676761880,
676761884, 676761894, 676761954, 676761956, 676762022, 676762076, 676762312, 676762318, 676762330, 676762352, 676762358, 676762460, 676762530, 676762534, 676762598, 676762652, 676762654, 676762692, 676762696, 676762892, 676762930, 676763014, 676763020, 676763024, 676763042,
676763046, 676763050, 676763058, 676763074, 676763116, 676763206, 676763222, 676763430, 676763676, 676763720, 676764118, 676764136, 676764188, 676764192, 676764194, 676764258, 676764260, 676764428, 676764906, 676764914, 676764922, 676764926, 676764934, 676764952, 676764960,
676764966, 676764984, 676764990, 676765008, 676765020, 676765088, 676765090, 676765098, 676765100, 676765110, 676765122, 676765166, 676765190, 676765220, 676765222, 676765360, 676765362, 676765472, 676765480, 676765488, 676765562, 676765700, 676765710, 676765732, 676765756,
676765764, 676765792, 676765862, 676765866, 676766014, 676766016, 676766050, 676766052, 676766058, 676766108, 676766124, 676766160, 676766190, 676766200, 676766218, 676766234, 676766268, 676766370, 676766402, 676766420, 676766464, 676766602, 676766620, 676766894, 676766908,
676766912, 676767176, 676767180, 676767250, 676767252, 676767264, 676767270, 676767284, 676767434, 676767856, 676767880, 676768016, 676768092, 676768380, 676768772, 676768938, 676768984, 676769328, 676769366, 676769434, 676769516, 676770548, 676770566, 676771126, 676771186,
676771490, 676771516, 676771692, 676771736, 676771770, 676771784, 676771816, 676771894, 676771906, 676771996, 676772150, 676772208, 676772216, 676772240, 676772296, 676772308, 676772362, 676772364, 676772606, 676772822, 676773062, 676773068, 676773102, 676773192, 676773194,
676773216, 676773246, 676773256, 676773258, 676773272, 676773278, 676773284, 676773288, 676773652, 676773756, 676773772, 676773936, 676773940, 676774298, 676774366, 676774388, 676774438, 676774540, 676774556, 676774564, 676774580, 676774778, 676774920, 676775110, 676775290,
676775294, 676775824, 676775912, 676775924, 676775988, 676775994, 676776086, 676776120, 676776162, 676776178, 676776242, 676776254, 676776256, 676776546, 676776614, 676776672, 676776922, 676776998, 676777012, 676777136, 676777140, 676777468, 676777512, 676777536, 676777658,
676777702, 676777808, 676777992, 676778016, 676778076, 676778134, 676778734, 676778790, 676778854, 676779068, 676779280, 676779288, 676779304, 676779348, 676779368, 676779396, 676779470, 676779498, 676779588, 676779598, 676779770, 676779906, 676780090, 676780112, 676780222,
676780242, 676780508, 676780600, 676780646, 676780668, 676780670, 676780674, 676780680, 676780688, 676780770, 676780776, 676780794, 676780820, 676780850, 676780866, 676780912, 676780960, 676781024, 676781040, 676781070, 676781336, 676781364, 676781390, 676781426, 676781430,
676781468, 676781494, 676781612, 676781668, 676781670, 676781676, 676781684, 676781726, 676781912, 676781950, 676782000, 676782040, 676782048, 676782148, 676782174, 676782226, 676782328, 676782340, 676782354, 676782374, 676782400, 676782420, 676782464, 676782584, 676782640,
676782648, 676783148, 676783598, 676783678, 676783696, 676783698, 676783768, 676783934, 676784020, 676784034, 676784100, 676784132, 676784150, 676784338, 676784406, 676784412, 676784426, 676784472, 676784502, 676784512, 676784514, 676784550, 676784588, 676784646, 676784648,
676784706, 676784716, 676785050, 676785148, 676785214, 676785278, 676785306, 676785310, 676785366, 676785526, 676785530, 676785542, 676785590, 676785642, 676785652, 676785670, 676785686, 676785702, 676785730, 676785778, 676785780, 676785970, 676786070, 676786072, 676786088,
676786168, 676786172, 676786178, 676786190, 676786212, 676786298, 676786300, 676786308, 676786310, 676786342, 676786406, 676786608, 676786618, 676786624, 676786626, 676786738, 676786740, 676786754, 676787102, 676787406, 676787722, 676787856, 676787908, 676787916, 676787934,
676787968, 676788006, 676788054, 676788094, 676788158, 676788172, 676788178, 676788194, 676788198, 676788236, 676788240, 676788258, 676788312, 676788430, 676788562, 676788572, 676788616, 676788948, 676788950, 676788968, 676788976, 676789022, 676789060, 676789064, 676789136,
676789172, 676789174, 676789178, 676789184, 676789186, 676789188, 676789190, 676789210, 676789216, 676789234, 676789240, 676789246, 676789316, 676789354, 676789386, 676789408, 676789486, 676789626, 676789630, 676789646, 676789748, 676789764, 676789766, 676789864, 676789918,
676789922, 676789988, 676790006, 676790008, 676790030, 676790034, 676790038, 676790440, 676790850, 676790908, 676790996, 676791052, 676791428, 676791454, 676791526, 676791706, 676791986, 676792068, 676792246, 676792418, 676792420, 676792456, 676792490, 676792586, 676792614,
676792636, 676792666, 676792740, 676792912, 676792916, 676792928, 676792930, 676793338, 676793432, 676793978, 676794040, 676794116, 676794118, 676794122, 676794188, 676794452, 676794516, 676794532, 676794538, 676794618, 676794646, 676794670

Regulon: 676710060 targets
